CTP biosynthesis via de novo pathway in Streptomyces vietnamensis

Class: Pyrimidine metabolism. Proteins placed by automatic annotation (unreviewed entries).

Sub-pathway: UDP from UMP (UMPK route)
Step 1 of 1: UMP kinase (EC 2.7.4.22). Genes: pyrH (SVTN_27270, A0A0B5INK7)
  UMP + ATP = UDP + ADP [RHEA:24400]

Sub-pathway: CTP from UDP
Step 2 of 2: CTP synthase (glutamine hydrolyzing) (EC 6.3.4.2). Genes: SVTN_29415 (A0A0B5IHR5)
  UTP + L-glutamine + ATP + H2O = CTP + L-glutamate + ADP + phosphate + 2 H(+) [RHEA:26426]
Step 2 of 2: CTP synthase (glutamine hydrolyzing) (EC 6.3.4.2). Genes: pyrG (SVTN_08505, A0A0B5I494)
  UTP + L-glutamine + ATP + H2O = CTP + L-glutamate + ADP + phosphate + 2 H(+) [RHEA:26426]
  L-glutamine + H2O = L-glutamate + NH4(+) [RHEA:15889]
  UTP + NH4(+) + ATP = CTP + ADP + phosphate + 2 H(+) [RHEA:16597]
